Heparin biosynthesis in Oriolus oriolus

Class: Glycan metabolism. Proteins placed by automatic annotation (unreviewed entries).

Member: heparosan-N-sulfate-glucuronate 5-epimerase (EC 5.1.3.17). Genes: Glce (ORIORI_R01355, A0A7L1P5X2)
  [heparosan-N-sulfate](n) = [heparan-N-sulfate](n) [RHEA:20197]
Member: [heparan sulfate]-glucosamine N-sulfotransferase (EC 2.8.2.8). Genes: Ndst1 (ORIORI_R02941, A0A7L1Q741)
  alpha-D-glucosaminyl-[heparan sulfate](n) + 3'-phosphoadenylyl sulfate = N-sulfo-alpha-D-glucosaminyl-[heparan sulfate](n) + adenosine 3',5'-bisphosphate + 2 H(+) [RHEA:21980]
Other members. Genes: Ndst2 (ORIORI_R13630, A0A7L1PUM8), Ndst4 (ORIORI_R08262, A0A7L1Q4M1)
